Protein export - Marilutibacter alkalisoli
KEGG pathway lyj03060
Organism: Marilutibacter alkalisoli (Prokaryotes > Bacteria > other Gammaproteobacteria > Marilutibacter)
Derived from the reference map by orthology, which does not show that the pathway is active here.
Class: Genetic Information Processing > Folding, sorting and degradation

The protein export is the active transport of proteins from the cytoplasm to the exterior of the cell, or to the periplasmic compartment in Gram-negative bacteria. The sec dependent pathway is the general protein export system that transports newly synthesized proteins into or across the cell membrane. The translocation channel is formed from a conserved trimeric membrane protein complex, called the Sec61/SecY complex. The twin-arginine translocation (Tat) pathway is another protein transport system that transports folded proteins in bacteria, archaea, and chloroplasts. Many Tat systems comprise three functionally different membrane proteins, TatA, TatB, and TatC, but TatA and TatE seem to have overlapping functions, with TatA having by far the more important role.

Genes:
secY (FKV23_11720): preprotein translocase subunit SecY [K03076]
secE (FKV23_11885): preprotein translocase subunit SecE [K03073]
secG (FKV23_06695): preprotein translocase subunit SecG [K03075]
secD (FKV23_04765): protein translocase subunit SecD [K03072]
secF (FKV23_04770): protein translocase subunit SecF [K03074]
yajC (FKV23_04760): preprotein translocase subunit YajC [K03210]
yidC (FKV23_17055): membrane protein insertase YidC [K03217]
secA (FKV23_13270): preprotein translocase subunit SecA [K03070; EC 7.4.2.8]
secB (FKV23_15855): protein-export chaperone SecB [K03071]
FKV23_11175: signal recognition particle protein [K03106; EC 3.6.5.4]
ffs (FKV23_10895): signal recognition particle sRNA small type [K01983]
ftsY (FKV23_04655): signal recognition particle-docking protein FtsY [K03110]
FKV23_04275: ArsA family ATPase [K01551; EC 7.3.2.7, 7.3.-.-]
tatA (FKV23_16525): Sec-independent protein translocase subunit TatA [K03116]
tatB (FKV23_16520): twin-arginine translocase subunit TatB [K03117]
tatC (FKV23_16515): twin-arginine translocase subunit TatC [K03118]
lepB (FKV23_10725): signal peptidase I [K03100; EC 3.4.21.89]
lepB (FKV23_11570): signal peptidase I [K03100; EC 3.4.21.89]
FKV23_11210: lipoprotein signal peptidase [K03101; EC 3.4.23.36]
